One subsystem of EMBL GEMs Amphibacillus marinus CGMCC 1 10434, a genome-scale metabolic model of Amphibacillus marinus CGMCC 1 10434: 4 reactions and 3 genes.
The model file names no subsystems; reactions are grouped by the subsystem or pathway that their identifiers have in BiGG, VMH, KEGG or MetaCyc, so a group may be only a fragment of its pathway.

- Alpha-D-Galactose 1-phosphate + H+ + UTP ⇌ Diphosphate + UDPgalactose in the cytosol. Galactose 1 phosphate uridylyltransferase (EC 2.7.7.64), encoded by WP_091496676.1.
- H2O + Raffinose → D-Galactose + Sucrose in the cytosol. Raffinose galactohydrolase (EC 3.2.1.22), encoded by WP_091496510.1.
- H2O + Tryptophanyl-beta-D-glucuronide → D-Glucuronate + H+ + L-Tryptophan in the cytosol. Beta-glucuronidase (tryptophanyl), encoded by WP_091496245.1.
- L-Tryptophan + UDP-D-glucuronate ⇌ UDP + Tryptophanyl-beta-D-glucuronide in the cytosol. Glucuronosyltransferase (tryptophanyl), no gene assigned.

Subsystem: Galactose metabolism